One subsystem of AGORA2 Dorea formicigenerans ERR1203975, a genome-scale metabolic model of Dorea formicigenerans ERR1203975, version 2.01: 11 reactions and 12 genes.

- D-Erythrose 4-phosphate + H2O + Phosphoenolpyruvate -> 2-Dehydro-3-deoxy-D-arabino-heptonate 7-phosphate + phosphate in the cytosol. 3-deoxy-D-arabino-heptulosonate 7-phosphate synthetase (EC 4.1.2.15), encoded by ERR1203975.contigs.RAST.CDS.526 and unknown gene and ERR1203975.contigs.RAST.CDS.1991. MetaNetX MNXR1486.
- 2-Dehydro-3-deoxy-D-arabino-heptonate 7-phosphate -> 3-Dehydroquinate + phosphate in the cytosol. 3-dehydroquinate synthase (EC 4.2.3.4), encoded by ERR1203975.contigs.RAST.CDS.527. MetaNetX MNXR1594.
- 3-Dehydroquinate -> 3-Dehydroshikimate + H2O in the cytosol. 3-dehydroquinate dehydratase, irreversible (EC 4.2.1.10), encoded by ERR1203975.contigs.RAST.CDS.1244. MetaNetX MNXR55233.
- 3-Dehydroshikimate + H+ + NADPH <-> NADP+ + Shikimate in the cytosol. shikimate dehydrogenase (EC 1.1.1.25), encoded by ERR1203975.contigs.RAST.CDS.1729. MetaNetX MNXR55917.
- ATP + Shikimate -> ADP + H+ + Shikimate 5-phosphate in the cytosol. shikimate kinase (EC 2.7.1.71), encoded by ERR1203975.contigs.RAST.CDS.504 or ERR1203975.contigs.RAST.CDS.2907. MetaNetX MNXR4842.
- Phosphoenolpyruvate + Shikimate 5-phosphate <-> 5-O-(1-Carboxyvinyl)-3-phosphoshikimate + phosphate in the cytosol. 3-phosphoshikimate 1-carboxyvinyltransferase (EC 2.5.1.19), encoded by ERR1203975.contigs.RAST.CDS.2134. MetaNetX MNXR4464.
- 5-O-(1-Carboxyvinyl)-3-phosphoshikimate -> chorismate + phosphate in the cytosol. chorismate synthase (EC 4.2.3.5), encoded by ERR1203975.contigs.RAST.CDS.1769. MetaNetX MNXR1160.
- chorismate -> Prephenate in the cytosol. chorismate mutase (EC 5.4.99.5), no gene assigned. MetaNetX MNXR1159.
- L-Arogenate + Oxaloacetate <-> L-aspartate + Prephenate in the cytosol. L-arogenate:2-oxoglutarate aminotransferase (EC 2.6.1.57), encoded by ERR1203975.contigs.RAST.CDS.1988. MetaNetX MNXR8691.
- H+ + Prephenate -> CO2 + H2O + keto-phenylpyruvate in the cytosol. prephenate dehydratase (EC 4.2.1.51), encoded by ERR1203975.contigs.RAST.CDS.1799. MetaNetX MNXR4404.
- 2-Oxoglutarate + L-phenylalanine <-> L-glutamate + keto-phenylpyruvate in the cytosol. Phenylalanine Transaminase (EC 2.6.1.1, 2.6.1.42, 2.6.1.5, 2.6.1.57, 2.6.1.58, 2.6.1.9), encoded by ERR1203975.contigs.RAST.CDS.1988 or (unknown gene and ERR1203975.contigs.RAST.CDS.1989). Rhea 25155; KEGG R00694; MetaNetX MNXR102631.

Genes: ERR1203975.contigs.RAST.CDS.1769, ERR1203975.contigs.RAST.CDS.526, ERR1203975.contigs.RAST.CDS.1991, ERR1203975.contigs.RAST.CDS.527, ERR1203975.contigs.RAST.CDS.1244, ERR1203975.contigs.RAST.CDS.1988, ERR1203975.contigs.RAST.CDS.1989, ERR1203975.contigs.RAST.CDS.1799, ERR1203975.contigs.RAST.CDS.2134, ERR1203975.contigs.RAST.CDS.1729, ERR1203975.contigs.RAST.CDS.504, ERR1203975.contigs.RAST.CDS.2907

Subsystem: Phenylalanine metabolism